Organism: Pseudomonas protegens CHA0. Proteins placed by automatic annotation (unreviewed entries).

Member: ethanolamine ammonia-lyase (EC 4.3.1.7). Genes: eutC (PFLCHA0_c54440, A0A2C9EU30), eutB2 (PFLCHA0_c54430, A0A2C9EUC4)
  ethanolamine = acetaldehyde + NH4(+) [RHEA:15313]

Pathway: ethanolamine degradation (amine and polyamine degradation) in Pseudomonas protegens CHA0.
